Lysine biosynthesis in Nonomuraea ATCC 55076

Genome GCF_002057455.1 (Actinomycetota); 12 of 12 orthologous groups present.

- MetL1, Aspartate kinase (COG0527; EC 2.7.2.4): BKM31_RS10950 (WP_186403557.1, 432 aa), BKM31_RS46760 (WP_080044226.1, 424 aa)
  L-aspartate + ATP = 4-phospho-L-aspartate + ADP
- Asd, Aspartate-semialdehyde dehydrogenase (COG0136; EC 1.2.1.11): BKM31_RS46765 (WP_080044227.1, 353 aa)
  L-aspartate 4-semialdehyde + phosphate + NADP(+) = 4-phospho-L-aspartate + NADPH + H(+)
- DapA, 4-hydroxy-tetrahydrodipicolinate synthase (COG0329; EC 4.3.3.7): BKM31_RS03655 (WP_080036780.1, 302 aa), BKM31_RS05580 (WP_080037093.1, 297 aa), BKM31_RS06650 (WP_080037280.1, 296 aa), BKM31_RS21265 (WP_080039804.1, 291 aa), BKM31_RS27275 (WP_080040874.1, 304 aa), BKM31_RS34265 (WP_080042071.1, 305 aa), BKM31_RS37620 (WP_080042643.1, 290 aa), BKM31_RS46940 (WP_080044257.1, 292 aa), BKM31_RS54680 (WP_080045639.1, 306 aa)
  L-aspartate 4-semialdehyde + pyruvate = (2S,4S)-4-hydroxy-2,3,4,5-tetrahydrodipicolinate + H2O + H(+)
- DapB, 4-hydroxy-tetrahydrodipicolinate reductase (COG0289; EC 1.17.1.8): BKM31_RS34355 (WP_080042086.1, 245 aa)
  (1) (S)-2,3,4,5-tetrahydrodipicolinate + NAD(+) + H2O = (2S,4S)-4-hydroxy-2,3,4,5-tetrahydrodipicolinate + NADH + H(+). (2) (S)-2,3,4,5-tetrahydrodipicolinate + NADP(+) + H2O = (2S,4S)-4-hydroxy-2,3,4,5-tetrahydrodipicolinate + NADPH + H(+)
- DapD, Tetrahydrodipicolinate N-succinyltransferase (COG2171; EC 2.3.1.117): BKM31_RS28005 (WP_080040995.1, 321 aa), BKM31_RS52280 (WP_080045244.1, 277 aa)
  (S)-2,3,4,5-tetrahydrodipicolinate + succinyl-CoA + H2O = (S)-2-succinylamino-6-oxoheptanedioate + CoA
- AbgB, N-acetyldiaminopimelate deacetylase (COG1473; EC 3.5.1.47): BKM31_RS24980 (WP_222108209.1, 423 aa), BKM31_RS26910 (WP_080046986.1, 396 aa), BKM31_RS40010 (WP_080043040.1, 407 aa)
  N-acetyl-(2S,6S)-2,6-diaminopimelate + H2O = (2S,6S)-2,6-diaminopimelate + acetate
- DapF, Diaminopimelate epimerase (COG0253; EC 5.1.1.7): BKM31_RS13820 (WP_155127054.1, 353 aa), BKM31_RS33880 (WP_080042006.1, 270 aa)
  (2S,6S)-2,6-diaminopimelate = meso-2,6-diaminopimelate
- LysA, Diaminopimelate decarboxylase (COG0019; EC 4.1.1.20): BKM31_RS13835 (WP_080038537.1, 384 aa), BKM31_RS25960 (WP_080040612.1, 505 aa), BKM31_RS36910 (WP_080042527.1, 460 aa), BKM31_RS52565 (WP_155129114.1, 355 aa)
  meso-2,6-diaminopimelate + H(+) = L-lysine + CO2
- ARO8, 2-aminoadipate aminotransferase (COG1167; EC 2.6.1.39): BKM31_RS02490 (WP_080036586.1, 403 aa), BKM31_RS04645 (WP_080036935.1, 443 aa), BKM31_RS06090 (WP_230466019.1, 473 aa), BKM31_RS08070 (WP_080037553.1, 472 aa), BKM31_RS09415 (WP_155126805.1, 463 aa), BKM31_RS29695 (WP_080041273.1, 473 aa), BKM31_RS34320 (WP_080042079.1, 475 aa), BKM31_RS45995 (WP_080044098.1, 462 aa), BKM31_RS46025 (WP_080044104.1, 442 aa), BKM31_RS46415 (WP_230466586.1, 410 aa), BKM31_RS51735 (WP_080045152.1, 469 aa), BKM31_RS54585 (WP_230465832.1, 365 aa), BKM31_RS55280 (WP_080045738.1, 466 aa), BKM31_RS58000 (WP_155129376.1, 478 aa), BKM31_RS58985 (WP_080046363.1, 460 aa), BKM31_RS63830 (WP_230465794.1, 527 aa)
  L-2-aminoadipate + 2-oxoglutarate = 2-oxoadipate + L-glutamate
- LysX, LysW-2-aminoadipate ligase (COG0189; EC 6.3.2.43): BKM31_RS34605 (WP_230465516.1, 264 aa), BKM31_RS48640 (WP_186404509.1, 411 aa), BKM31_RS50900 (WP_155129043.1, 324 aa)
  [amino-group carrier protein]-C-terminal-L-glutamate + L-2-aminoadipate + ATP = [amino-group carrier protein]-C-terminal-N-(1,4-dicarboxybutan-1-yl)-L-glutamine + ADP + phosphate + H(+)
- Lys2b, 2-aminoadipate reductase (COG3320; EC 1.2.1.31): BKM31_RS10920 (WP_080038045.1, 1028 aa)
  (1) (S)-2-amino-6-oxohexanoate + NADP(+) + H2O = L-2-aminoadipate + NADPH + 2 H(+). (2) (S)-2-amino-6-oxohexanoate + NAD(+) + H2O = L-2-aminoadipate + NADH + 2 H(+)
- Saccharopine reductase, EC 1.5.1.10 (COG1748): BKM31_RS17920 (WP_230466219.1, 333 aa), BKM31_RS19870 (WP_080039558.1, 357 aa), BKM31_RS20695 (WP_080039703.1, 332 aa), BKM31_RS55550 (WP_080045787.1, 406 aa)
